A KEGG organism pathway
Organism: Anatilimnocola aggregata (Prokaryotes > Bacteria > Planctomycetota > Anatilimnocola)
Genes are placed on KEGG's reference pathway by orthology. The organism may not use every step.

Reactions
* (S)-2-Hydroxyglutarate => 2-Oxoglutarate. (S)-2-Hydroxyglutarate + Quinone <=> 2-Oxoglutarate + Hydroquinone (R12217, EC 1.1.5.13). Catalysed by (S)-2-hydroxyglutarate dehydrogenase: lhgO (ETAA8_55570).
* Crotonoyl-CoA => (S)-3-Hydroxybutanoyl-CoA. (S)-3-Hydroxybutanoyl-CoA <=> Crotonoyl-CoA + H2O (R03026, EC 4.2.1.17). Catalysed by 3-hydroxyacyl-CoA dehydrogenase / enoyl-CoA hydratase / 3-hydroxybutyryl-CoA epimerase / enoyl-CoA isomerase: fadB (ETAA8_12140).
* (S)-3-Hydroxybutanoyl-CoA <=> Acetoacetyl-CoA. (S)-3-Hydroxybutanoyl-CoA + NAD+ <=> Acetoacetyl-CoA + NADH + H+ (R01975, EC 1.1.1.35). Catalysed by 3-hydroxyacyl-CoA dehydrogenase / enoyl-CoA hydratase / 3-hydroxybutyryl-CoA epimerase / enoyl-CoA isomerase: fadB.
* Acetoacetyl-CoA => Acetyl-CoA. 2 Acetyl-CoA <=> CoA + Acetoacetyl-CoA (R00238, EC 2.3.1.9). Catalysed by acetyl-CoA C-acetyltransferase: thlA (ETAA8_46310).
* L-2-Aminoadipate 6-semialdehyde <=> L-2-Aminoadipate (R13037). Catalysed by L-aminoadipate-semialdehyde dehydrogenase: gabD_1 (ETAA8_58900).
* Enzyme N6-(dihydrolipoyl)lysine => Enzyme N6-(lipoyl)lysine. Enzyme N6-(dihydrolipoyl)lysine + NAD+ <=> Enzyme N6-(lipoyl)lysine + NADH + H+ (R07618, EC 1.8.1.4). Catalysed by dihydrolipoyl dehydrogenase: lpdA (ETAA8_61470).
* L-Lysine <=> (3S)-3,6-Diaminohexanoate (R00461, EC 5.4.3.2). Catalysed by lysine 2,3-aminomutase: kamA (ETAA8_03270).
* 4-Trimethylammoniobutanal => 4-Trimethylammoniobutanoate. 4-Trimethylammoniobutanal + NAD+ + H2O <=> 4-Trimethylammoniobutanoate + NADH + H+ (R03283, EC 1.2.1.3). Catalysed by aldehyde dehydrogenase (NAD+): betB (ETAA8_30520).

The pathway described above: Lysine degradation - Anatilimnocola aggregata
KEGG pathway aagg00310
Class: Metabolism > Amino acid metabolism
